IMP biosynthesis via de novo pathway in Francisella tularensis subsp. novicida U112

Class: Purine metabolism. Proteins placed by automatic annotation (unreviewed entries).

Sub-pathway: IMP from 5-formamido-1-(5-phospho-D-ribosyl)imidazole-4-carboxamide
Step 1 of 1: IMP cyclohydrolase (EC 3.5.4.10); phosphoribosylaminoimidazolecarboxamide formyltransferase (EC 2.1.2.3). Genes: purH (FTN_0177, A0Q4C2)
  IMP + H2O = 5-formamido-1-(5-phospho-D-ribosyl)imidazole-4-carboxamide [RHEA:18445]
  (6R)-10-formyltetrahydrofolate + 5-amino-1-(5-phospho-beta-D-ribosyl)imidazole-4-carboxamide = 5-formamido-1-(5-phospho-D-ribosyl)imidazole-4-carboxamide + (6S)-5,6,7,8-tetrahydrofolate [RHEA:22192]

Sub-pathway: N(1)-(5-phospho-D-ribosyl)glycinamide from 5-phospho-alpha-D-ribose 1-diphosphate
Step 1 of 2: amidophosphoribosyltransferase (EC 2.4.2.14). Genes: purF (FTN_1700, A0Q8J2)
  5-phospho-beta-D-ribosylamine + L-glutamate + diphosphate = 5-phospho-alpha-D-ribose 1-diphosphate + L-glutamine + H2O [RHEA:14905]

Sub-pathway: N(2)-formyl-N(1)-(5-phospho-D-ribosyl)glycinamide from N(1)-(5-phospho-D-ribosyl)glycinamide (10-formyl THF route)
Step 1 of 1: phosphoribosylglycinamide formyltransferase 1 (EC 2.1.2.2). Genes: purN (FTN_0421, A0Q509)
  N(1)-(5-phospho-beta-D-ribosyl)glycinamide + (6R)-10-formyltetrahydrofolate = N(2)-formyl-N(1)-(5-phospho-beta-D-ribosyl)glycinamide + (6S)-5,6,7,8-tetrahydrofolate + H(+) [RHEA:15053]

Sub-pathway: 5-amino-1-(5-phospho-D-ribosyl)imidazole from N(2)-formyl-N(1)-(5-phospho-D-ribosyl)glycinamide
Step 1 of 2: phosphoribosylformylglycinamidine synthase (EC 6.3.5.3). Genes: purL (FTN_1699, A0Q8J1)
  N(2)-formyl-N(1)-(5-phospho-beta-D-ribosyl)glycinamide + L-glutamine + ATP + H2O = 2-formamido-N(1)-(5-O-phospho-beta-D-ribosyl)acetamidine + L-glutamate + ADP + phosphate + H(+) [RHEA:17129]
Step 2 of 2: phosphoribosylformylglycinamidine cyclo-ligase (EC 6.3.3.1). Genes: purM (FTN_0419, A0Q507)
  2-formamido-N(1)-(5-O-phospho-beta-D-ribosyl)acetamidine + ATP = 5-amino-1-(5-phospho-beta-D-ribosyl)imidazole + ADP + phosphate + H(+) [RHEA:23032]

Sub-pathway: 5-amino-1-(5-phospho-D-ribosyl)imidazole-4-carboxylate from 5-amino-1-(5-phospho-D-ribosyl)imidazole (N5-CAIR route)
Step 1 of 2: 5-(carboxyamino)imidazole ribonucleotide synthase (EC 6.3.4.18). Genes: purK (FTN_0423, A0Q511)
  5-amino-1-(5-phospho-beta-D-ribosyl)imidazole + hydrogencarbonate + ATP = 5-carboxyamino-1-(5-phospho-D-ribosyl)imidazole + ADP + phosphate + 2 H(+) [RHEA:19317]
Step 2 of 2: 5-(carboxyamino)imidazole ribonucleotide mutase (EC 5.4.99.18). Genes: purE (FTN_0422, A0Q510)
  5-carboxyamino-1-(5-phospho-D-ribosyl)imidazole + H(+) = 5-amino-1-(5-phospho-D-ribosyl)imidazole-4-carboxylate [RHEA:13193]

Sub-pathway: 5-amino-1-(5-phospho-D-ribosyl)imidazole-4-carboxamide from 5-amino-1-(5-phospho-D-ribosyl)imidazole-4-carboxylate
Step 1 of 2: phosphoribosylaminoimidazolesuccinocarboxamide synthase (EC 6.3.2.6); phosphoribosylamine--glycine ligase (EC 6.3.4.13). Genes: purD (FTN_0420, A0Q508)
  5-amino-1-(5-phospho-D-ribosyl)imidazole-4-carboxylate + L-aspartate + ATP = (2S)-2-[5-amino-1-(5-phospho-beta-D-ribosyl)imidazole-4-carboxamido]succinate + ADP + phosphate + 2 H(+) [RHEA:22628]
  5-phospho-beta-D-ribosylamine + glycine + ATP = N(1)-(5-phospho-beta-D-ribosyl)glycinamide + ADP + phosphate + H(+) [RHEA:17453]
Step 2 of 2: adenylosuccinate lyase (EC 4.3.2.2). Genes: purB (FTN_1694, A0Q8I6)
  N(6)-(1,2-dicarboxyethyl)-AMP = fumarate + AMP [RHEA:16853]
  (2S)-2-[5-amino-1-(5-phospho-beta-D-ribosyl)imidazole-4-carboxamido]succinate = 5-amino-1-(5-phospho-beta-D-ribosyl)imidazole-4-carboxamide + fumarate [RHEA:23920]

Sub-pathway: formate from 10-formyl-5,6,7,8-tetrahydrofolate
Step 1 of 1: formyltetrahydrofolate deformylase (EC 3.5.1.10). Genes: purU (FTN_0629, A0Q5K7)
  (6R)-10-formyltetrahydrofolate + H2O = (6S)-5,6,7,8-tetrahydrofolate + formate + H(+) [RHEA:19833]
